Tricarboxylic acid cycle in Faecalibacterium hattorii

Class: Carbohydrate metabolism. Proteins placed by automatic annotation (unreviewed entries).

Sub-pathway: isocitrate from oxaloacetate
Step 1 of 2: citrate synthase (unknown stereospecificity) (EC 2.3.3.16); citrate (Si)-synthase (EC 2.3.3.1). Genes: C4N23_04425 (A0A173YH83)
  oxaloacetate + acetyl-CoA + H2O = citrate + CoA + H(+) [RHEA:16845]

Not placed at a step:
Other members. Genes: C4N23_02185 (A0A329UPZ5)
